# Cysteine and methionine metabolism - Christiangramia sp. OXR-203
KEGG pathway chrn00270
Organism: Christiangramia sp. OXR-203 (Prokaryotes > Bacteria > Bacteroidota > Christiangramia)
Projected from a reference pathway through KEGG orthologs, so not all of it need apply to this organism.
Only part of this genome's gene assignments is listed here.
Class: Metabolism > Amino acid metabolism

Methionine degradation (module M00035, partly present)
1. L-Methionine => S-Adenosyl-L-methionine. Orthophosphate + Diphosphate + S-Adenosyl-L-methionine <=> ATP + L-Methionine + H2O (R00177, EC 2.5.1.6). Catalysed by S-adenosylmethionine synthetase: metK (T8I65_13075).
2. S-Adenosyl-L-methionine => S-Adenosyl-L-homocysteine. Reaction R04858.
3. S-Adenosyl-L-homocysteine => L-Homocysteine. S-Adenosyl-L-homocysteine + H2O <=> Adenosine + L-Homocysteine (R00192, EC 3.13.2.1). Catalysed by adenosylhomocysteinase: ahcY (T8I65_01750).
4. L-Serine + L-Homocysteine => L-Cystathionine. Reaction R01290.

Further reactions
L-Aspartate => 4-Phospho-L-aspartate. ATP + L-Aspartate <=> ADP + 4-Phospho-L-aspartate (R00480, EC 2.7.2.4). Catalysed by bifunctional aspartokinase / homoserine dehydrogenase 1: thrA (T8I65_05930).
L-Aspartate 4-semialdehyde <=> L-Homoserine. L-Homoserine + NAD+ <=> L-Aspartate 4-semialdehyde + NADH + H+ (R01773, EC 1.1.1.3). Catalysed by bifunctional aspartokinase / homoserine dehydrogenase 1: thrA.
L-Aspartate 4-semialdehyde <=> L-Homoserine. L-Homoserine + NADP+ <=> L-Aspartate 4-semialdehyde + NADPH + H+ (R01775, EC 1.1.1.3). Catalysed by bifunctional aspartokinase / homoserine dehydrogenase 1: thrA.
